Galactolipids metabolism in Chaetoceros neogracilis
Subsystem of Chaetoceros_gracilis_photo (zimmermann-kogadeeva-group/Practical_Metabolic_modelling), a genome-scale metabolic model of Chaetoceros neogracilis. It holds 3 reactions and 4 genes.
The model file names no subsystems; reactions are grouped by the subsystem or pathway that their identifiers have in BiGG, VMH, KEGG or MetaCyc, so a group may be only a fragment of its pathway.

1. Phosphatidate phosphatase (n-C18 1) (PAPA181_9)
   H2O + 1-9-octadecenoyl-2-9-octadecenoyl-sn-glycerol-3-phosphate -> 1,2-Diacyl-sn-glycerol(18:1(9Z)/18:1(9Z)) + Phosphate  (cytosol)
   Genes: g1697_t1 or g3418_t1 or g9895_t1

2. Phosphatidate phosphatase (n-C18 2) (PAPA182_9_12)
   H2O + 1-9,12-octadecadienoyl-2-9,12-octadecadienoyl-sn-glycerol-3-phosphate -> 1,2-Diacyl-sn-glycerol(18:2(9Z,12Z)/18:2(9Z,12Z)) + Phosphate  (cytosol)
   Genes: g1697_t1 or g3418_t1 or g9895_t1

3. UDPgalactose 1,2-diacylglycerol 3-beta-D-galactosyltransferase (n-C16 0) (MGDG160)
   1,2-Diacyl-sn-glycerol (dihexadecanoyl, n-C16:0) + UDP-alpha-D-galactose -> 1,2-Diacyl-3-beta-D-galactosyl-sn-glycerol (n-C16) + H+ + UDP  (cytosol)
   Genes: g2752_t1